Murein Biosynthesis in Acetobacterium woodii DSM 1030
Subsystem of EMBL GEMs Acetobacterium woodii DSM 1030, a genome-scale metabolic model of Acetobacterium woodii DSM 1030. It holds 4 reactions and 3 genes.
The model file names no subsystems; reactions are grouped by the subsystem or pathway that their identifiers have in BiGG, VMH, KEGG or MetaCyc, so a group may be only a fragment of its pathway.

reaction | equation | compartment | EC | gene rule | PMID
N-Acetylneuraminate pyruvate-lyase | N-Acetyl-D-mannosamine + H2O + Phosphoenolpyruvate => N-Acetylneuraminate + Phosphate | cytosol | 2.5.1.56 | WP_014356841.1 | -
Murein D,D-carboxypeptidase (murein5p3p) (periplasm) | H2O + Two linked disacharide pentapeptide and tripeptide murein units (uncrosslinked, middle of chain) => D-Alanine + Two linked disacharide tetrapeptide and tripeptide murein units (uncrosslinked, middle of chain) | periplasm | 3.4.16.4 | - | -
Murein polymerizing transglycosylase | 2 Undecaprenyl-diphospho-N-acetylmuramoyl-(N-acetylglucosamine)-L-ala-D-glu-meso-2,6-diaminopimeloyl-D-ala-D-ala [cytosol] => 2 H+ [cytosol] + 2 Undecaprenyl diphosphate [cytosol] + Two linked disacharide pentapeptide murein units (uncrosslinked, middle of chain) [periplasm] | several | - | WP_014356572.1 or WP_083837916.1 | -
Murein crosslinking transpeptidase 1B:(A2pm->A2pm) (periplasm) | Two linked disacharide pentapeptide murein units (uncrosslinked, middle of chain) => D-Alanyl-D-alanine + Two disacharide linked murein units, pentapeptide corsslinked tripeptide (A2pm->A2pm) (middle of chain) | periplasm | - | - | -

Genes: WP_014356841.1, WP_014356572.1, WP_083837916.1